Path2Models BMID000000141475: Amino sugar and nucleotide sugar metabolism
Organism: Rhizobium leguminosarum bv. viciae (strain 3841)
34 reactions and 46 genes.
The model assigns no subsystems; reactions are grouped by the KEGG pathway of their KEGG reaction, so a group may be only a fragment of its pathway. Arrows are two-way because the pipeline did not curate directions.

1. Protein-N(pai)-phosphohistidine:sugar N(pai)-phosphotransferase, EC 2.7.1.69
   2 H(+) + D-mannopyranose 6-phosphate(2-) + Protein histidine ⇌ D-mannopyranose + Protein N(pi)-phospho-L-histidine  (intracellular)
   Genes: RL_RS00165 [RL0033]

2. ATP:D-mannose 6-phosphotransferase, EC 2.7.1.1, 2.7.1.7
   H(+) + D-mannopyranose 6-phosphate(2-) + ADP ⇌ D-mannopyranose + ATP  (intracellular)
   Genes: RL_RS00165 [RL0033]

3. GDP-L-fucose:NADP+ 4-oxidoreductase (3,5-epimerizing), EC 1.1.1.271
   H(+) + GDP-4-dehydro-6-deoxy-alpha-D-mannose(2-) + NADPH ⇌ GDP-beta-L-fucose(2-) + NADP(+)  (intracellular)
   Genes: RL_RS04320 [RL0826] or fcl [pRL90132]

4. UDP-N-acetylmuramate:NADP+ oxidoreductase, EC 1.1.1.158
   H(+) + UDP-N-acetyl-3-O-(1-carboxylatovinyl)-alpha-D-glucosamine + NADPH ⇌ NADP(+) + UDP-N-acetyl-alpha-D-muramate  (intracellular)
   Genes: murB [RL3305]

5. UDP-N-acetylmuramate:NADP+ oxidoreductase, EC 1.1.1.158
   H(+) + NADH(2-) + UDP-N-acetyl-3-O-(1-carboxylatovinyl)-alpha-D-glucosamine ⇌ UDP-N-acetyl-alpha-D-muramate + NAD(+)  (intracellular)
   Genes: murB [RL3305]

6. UDP-glucose:NAD+ 6-oxidoreductase, EC 1.1.1.22
   H2O + UDP-D-glucose(2-) + 2 NAD(+) ⇌ 3 H(+) + 2 NADH(2-) + UDP-alpha-D-glucuronate(3-)  (intracellular)
   Genes: RL_RS18910 [RL3667]

7. UDP-N-acetyl-D-glucosamine:NAD+ 6-oxidoreductase, EC 1.1.1.136
   H2O + UDP-N-acetyl-alpha-D-glucosamine(2-) + 2 NAD(+) ⇌ 3 H(+) + 2 NADH(2-) + UDP-N-2-acetamido-2-deoxy-alpha-D-glucuronate  (intracellular)
   Genes: RL_RS30040 [pRL110056]

8. UDP-glucuronate 4-epimerase, EC 5.1.3.6
   UDP-alpha-D-galacturonate ⇌ UDP-alpha-D-glucuronate(3-)  (intracellular)
   Genes: RL_RS18965 [RL3677]

9. GDP-mannose 4,6-hydro-lyase (GDP-4-dehydro-6-deoxy-D-mannose-forming), EC 4.2.1.47
   H2O + GDP-4-dehydro-6-deoxy-alpha-D-mannose(2-) ⇌ GDP-alpha-D-mannose  (intracellular)
   Genes: gmd [RL0825] or gmd [pRL90133]

10. GTP:alpha-D-mannose-1-phosphate guanylyltransferase, EC 2.7.7.13
   H(+) + GTP + alpha-D-mannose 1-phosphate(2-) ⇌ diphosphate(3-) + GDP-alpha-D-mannose  (intracellular)
   Genes: RL_RS00140 [RL0028] or RL3674

11. GDP:D-mannose-1-phosphate guanylyltransferase, EC 2.7.7.22
   H(+) + GDP-alpha-D-mannose + phosphate ⇌ H(+) + GDP(2-) + alpha-D-mannose 1-phosphate(2-)  (intracellular)
   Genes: RL_RS00140 [RL0028] or RL3674

12. UTP:alpha-D-glucose-1-phosphate uridylyltransferase, EC 2.7.7.9
   H(+) + diphosphate(3-) + UDP-D-glucose(2-) ⇌ H(+) + UTP (3-) + alpha-D-glucose 1-phosphate(2-)  (intracellular)
   Genes: galU [RL4081]

13. alpha-D-Glucose 1-phosphate 1,6-phosphomutase, EC 5.4.2.10, 5.4.2.2, 5.4.2.5, 5.4.2.6, 5.4.2.8
   alpha-D-glucose 6-phosphate(2-) ⇌ alpha-D-glucose 1-phosphate(2-)  (intracellular)
   Genes: RL_RS21240 [RL4118]

14. CTP:alpha-D-glucose-1-phosphate cytidylyltransferase, EC 2.7.7.33
   H(+) + diphosphate(3-) + CDP-D-glucose(2-) ⇌ H(+) + CTP(3-) + alpha-D-glucose 1-phosphate(2-)  (intracellular)
   Genes: rfbF [RL0246]

15. ATP:alpha-D-glucose-1-phosphate adenylyltransferase, EC 2.7.7.27
   H(+) + ATP + alpha-D-glucose 1-phosphate(2-) ⇌ diphosphate(3-) + ADP-D-glucose  (intracellular)
   Genes: glgC [RL4116]

16. UTP:N-acetyl-alpha-D-glucosamine-1-phosphate uridylyltransferase, EC 2.7.7.23
   H(+) + diphosphate(3-) + UDP-N-acetyl-alpha-D-glucosamine(2-) ⇌ H(+) + UTP (3-) + N-acetyl-alpha-D-glucosamine 1-phosphate(2-)  (intracellular)
   Genes: glmU [RL2381]

17. Acetyl-CoA:D-glucosamine-1-phosphate N-acetyltransferase, EC 2.3.1.157
   H(+) + CoA + N-acetyl-alpha-D-glucosamine 1-phosphate(2-) ⇌ acetyl-CoA(4-) + alpha-D-glucosamine 1-phosphate(1-)  (intracellular)
   Genes: glmU [RL2381]

18. acetyl-CoA:D-glucosamine-6-phosphate N-acetyltransferase, EC 2.3.1.4
   H(+) + CoA + N-acetyl-D-glucosamine 6-phosphate ⇌ acetyl-CoA(4-) + 2-ammonio-2-deoxy-D-glucopyranose 6-phosphate(1-)  (intracellular)
   Genes: nagA [RL4602]

19. L-glutamine:D-fructose-6-phosphate isomerase (deaminating), EC 2.6.1.16
   L-glutamine zwitterion + beta-D-fructofuranose 6-phosphate(2-) ⇌ 2-ammonio-2-deoxy-D-glucopyranose 6-phosphate(1-) + L-glutamate  (intracellular)
   Genes: glmS [RL2382] or glmS [pRL100180] or RL_RS34170 [pRL120250]

20. N-Acetyl-D-glucosamine-6-phosphate amidohydrolase, EC 3.5.1.25
   H2O + N-acetyl-D-glucosamine 6-phosphate ⇌ acetate + 2-ammonio-2-deoxy-D-glucopyranose 6-phosphate(1-)  (intracellular)
   Genes: nagA [RL4602]

21. D-Glucosamine 1-phosphate 1,6-phosphomutase, EC 5.4.2.10, 5.4.2.2
   alpha-D-glucosamine 1-phosphate(1-) ⇌ 2-ammonio-2-deoxy-D-glucopyranose 6-phosphate(1-)  (intracellular)
   Genes: glmM [RL3964]

22. D-glucosamine-6-phosphate aminohydrolase (ketol isomerizing), EC 3.5.99.6
   H2O + 2-ammonio-2-deoxy-D-glucopyranose 6-phosphate(1-) ⇌ NH4(+) + beta-D-fructofuranose 6-phosphate(2-)  (intracellular)
   Genes: glmS [RL2382] or glmS [pRL100180] or RL_RS34170 [pRL120250]

23. alpha-D-Glucose 6-phosphate ketol-isomerase, EC 5.3.1.9
   beta-D-fructofuranose 6-phosphate(2-) ⇌ alpha-D-glucose 6-phosphate(2-)  (intracellular)
   Genes: pgi [RL0504]

24. ATP:alpha-D-glucose 6-phosphotransferase, EC 2.7.1.1, 2.7.1.2
   H(+) + alpha-D-glucose 6-phosphate(2-) + ADP ⇌ ATP + alpha-D-glucose  (intracellular)
   Genes: RL_RS00960 [RL0182] or RL_RS33105 [pRL120034]

25. Polyphosphate:D-glucose 6-phosphotransferase, EC 2.7.1.63
   an oligophosphate + alpha-D-glucose ⇌ an oligophosphate + alpha-D-glucose 6-phosphate(2-)  (intracellular)
   Genes: RL_RS00960 [RL0182] or RL_RS33105 [pRL120034]

26. ATP:D-fructose 6-phosphotransferase, EC 2.7.1.1, 2.7.1.4
   H(+) + ADP + beta-D-fructofuranose 6-phosphate(2-) ⇌ beta-D-fructofuranose + ATP  (intracellular)
   Genes: RL_RS02625 [RL0502] or RL_RS03385 [RL0642] or RL_RS25550 [pRL80080]

27. D-Mannitol:NAD+ 2-oxidoreductase, EC 2.7.1.59
   H(+) + N-acetyl-D-glucosamine 6-phosphate + ADP ⇌ N-acetyl-D-glucosamine + ATP  (intracellular)
   Genes: RL_RS17295 [RL3360] or RL_RS21760 [RL4221]

28. chitobiose N-acetylglucosaminohydrolase, EC 3.2.1.52
   N,N'-diacetylchitobiose + H2O ⇌ 2 N-acetyl-D-glucosamine  (intracellular)
   Genes: nagZ [RL2043] or RL_RS21765 [RL4222] or RL_RS23135 [RL4489] or RL_RS31980 [pRL110439] or RL_RS32345 [pRL110511]

29. UDP-6-sulfo-6-deoxyglucose sulfohydrolase, EC 3.13.1.1
   H2O + UDP-alpha-D-6-sulfoquinovose ⇌ UDP-D-glucose(2-) + HSO(3)(-)  (intracellular)
   Genes: RL_RS20505 [RL3975]

30. UDP-glucose 4-epimerase, EC 5.1.3.2
   UDP-D-glucose(2-) ⇌ UDP-alpha-D-galactose  (intracellular)
   Genes: galE [RL0078] or galE [RL0559] or galE [RL0604] or RL_RS04255 [RL0813] or RL_RS17015 [RL3304] or RL_RS18700 [RL3628] or RL_RS20645 [RL4002] or galE [RL4658] or RL_RS33465 [pRL120105] or RL_RS33555 [pRL120124] or RL_RS26620 [pRL90154]

31. Phosphoenolpyruvate:UDP-N-acetyl-D-glucosamine 1-carboxyvinyl-transferase, EC 2.5.1.7
   UDP-N-acetyl-alpha-D-glucosamine(2-) + phosphoenolpyruvate ⇌ UDP-N-acetyl-3-O-(1-carboxylatovinyl)-alpha-D-glucosamine + phosphate  (intracellular)
   Genes: murA [RL0611]

32. CDPglucose 4,6-hydro-lyase, EC 4.2.1.45
   CDP-4-dehydro-6-deoxy-D-glucose(2-) + H2O ⇌ CDP-D-glucose(2-)  (intracellular)
   Genes: rfbG [RL0245]

33. D-xylose xylohydrolase, EC 3.2.1.37
   H2O + 1,4-beta-D-Xylan ⇌ D-xylose + 1,4-beta-D-Xylan  (intracellular)
   Genes: RL_RS14400 [RL2788] or RL_RS22785 [RL4418]

34. alpha-L-arabinan arabinofuranohydrolase, EC 3.2.1.55
   H2O + Arabinan ⇌ L-arabinopyranose + Arabinan  (intracellular)
   Genes: arfA [pRL110282]

Genes: pgi, RL_RS21240, RL_RS00960, RL_RS33105, galU, RL_RS18910, RL_RS00165, RL_RS02625, RL_RS03385, RL_RS25550, RL_RS04320, fcl, gmd, RL_RS00140, RL3674, galE, RL_RS04255, RL_RS17015, RL_RS18700, RL_RS20645, RL_RS33465, RL_RS33555, RL_RS26620, glmS, RL_RS34170, RL_RS14400, RL_RS22785, rfbF, RL_RS18965, glgC, RL_RS17295, RL_RS21760, glmU, nagA, glmM, RL_RS20505, murA, murB, RL_RS30040, nagZ, RL_RS21765, RL_RS23135, RL_RS31980, RL_RS32345, rfbG, arfA